Organism: Neomoorella glycerini. Proteins placed by automatic annotation (unreviewed entries).

Member: phenylacetate--CoA ligase (EC 6.2.1.30). Genes: MGLY_08680 (A0A6I5ZNP3), paaK_1 (MGLY_17720, A0A6I5ZS67), paaK_2 (MGLY_24090, A0A6I5ZSH1)
  2-phenylacetate + ATP + CoA = phenylacetyl-CoA + AMP + diphosphate [RHEA:20956]

Pathway: phenylacetate degradation (aromatic compound metabolism) in Neomoorella glycerini.
